Oxidative Phosphorylation in Maribacter sedimenticola DSM 19840
Subsystem of EMBL GEMs Maribacter sedimenticola DSM 19840, a genome-scale metabolic model of Maribacter sedimenticola DSM 19840. It holds 16 reactions and 21 genes.
The model file names no subsystems; reactions are grouped by the subsystem or pathway that their identifiers have in BiGG, VMH, KEGG or MetaCyc, so a group may be only a fragment of its pathway.

1. Calcium transport via ABC system (CA2abc), EC 3.6.3.8
   ATP [cytosol] + H2O [cytosol] + Calcium [extracellular space] => ADP [cytosol] + Calcium [cytosol] + H+ [cytosol] + Phosphate [cytosol]
   Genes: WP_089259945.1

2. Cytochrome c oxidase, synechocystis (2 protons) (CYO1bpp_syn)
   4 H+ [cytosol] + 0.5 O2 [periplasm] + 2 Ferrocytochrome c6 [periplasm] => 2 H+ [periplasm] + H2O [periplasm] + 2 Ferricytochrome c6 [periplasm]
   Genes: WP_089259336.1 and WP_089259337.1 and WP_089259349.1

3. Glycerol-3-phosphate dehydrogenase (ubiquinone-8) (G3PD5)
   Glycerol 3-phosphate + Ubiquinone-8 => Dihydroxyacetone phosphate + Ubiquinol-8  (cytosol)
   Genes: WP_089260992.1

4. Glycerol-3-phosphate dehydrogenase (menaquinone-8) (G3PD6)
   Glycerol 3-phosphate + Menaquinone 8 => Dihydroxyacetone phosphate + Menaquinol 8  (cytosol)
   Genes: WP_089260992.1

5. Glucose dehydrogenase (ubiquinone-8 as acceptor) (periplasm) (GLCDpp)
   Ubiquinone-8 [cytosol] + D-Glucose [periplasm] + H2O [periplasm] => Ubiquinol-8 [cytosol] + D-Gluconate [periplasm] + H+ [periplasm]
   Genes: WP_089261743.1

6. L-Lactate dehydrogenase (ubiquinone) (L_LACD2), EC 1.1.2.3
   L-Lactate + Ubiquinone-8 => Pyruvate + Ubiquinol-8  (cytosol)
   Genes: WP_089259027.1

7. L-Lactate dehydrogenase (menaquinone) (L_LACD3), EC 1.1.2.3
   L-Lactate + Menaquinone 8 => Menaquinol 8 + Pyruvate  (cytosol)
   Genes: WP_089259027.1

8. NADH dehydrogenase (menaquinone-8 & 0 protons) (NADH10)
   H+ + Menaquinone 8 + NADH => Menaquinol 8 + NAD+  (cytosol)
   Genes: WP_089262902.1

9. NADH dehydrogenase (ubiquinone-8 ) (NADH5)
   H+ + NADH + Ubiquinone-8 => NAD+ + Ubiquinol-8  (cytosol)
   Genes: WP_089262902.1

10. NADPH Quinone Reductase (Ubiquinone-8) (NADPHQR2)
   H+ + NADPH + Ubiquinone-8 => NADP+ + Ubiquinol-8  (cytosol)
   Genes: WP_089259419.1

11. Nitrite Reductase (NADH) (NTRIR2x), EC 1.7.1.4
   5 H+ + 3 NADH + Nitrite => 2 H2O + 3 NAD+ + Ammonium  (cytosol)
   Genes: WP_089261156.1 and WP_089261157.1

12. QRr
   H+ + NADPH + Ubiquinone => NADP+ + Ubiquinol  (cytosol)
   Genes: WP_089263174.1

13. Thioredoxin reductase (NADPH) (TRDR), EC 1.8.1.9
   H+ + NADPH + Oxidized thioredoxin => NADP+ + Reduced thioredoxin  (cytosol)
   Genes: WP_071340185.1 or WP_089259936.1 or WP_089259996.1 or WP_089260749.1 or WP_089260825.1 or WP_089260983.1 or WP_089262308.1 or (WP_089259085.1 and WP_089259996.1) or (WP_089259318.1 and WP_089259996.1) or (WP_089259936.1 and WP_089259996.1)

14. Glycerol-3-phosphate dehydrogenase (demethylmenaquinone-8) (G3PD7), EC 1.1.99.5
   2-Demethylmenaquinone 8 + Glycerol 3-phosphate => 2-Demethylmenaquinol 8 + Dihydroxyacetone phosphate  (cytosol)
   Genes: WP_089260992.1

15. Trimethylamine N-oxide reductase (demethylmenaquinol 8) (TMAOR2e)
   2-Demethylmenaquinol 8 [cytosol] + H+ [extracellular space] + Trimethylamine N-oxide [extracellular space] => 2-Demethylmenaquinone 8 [cytosol] + H2O [extracellular space] + Trimethylamine [extracellular space]

16. NADH dehydrogenase (demethylmenaquinone-8 & 0 protons) (NADH9)
   2-Demethylmenaquinone 8 + H+ + NADH => 2-Demethylmenaquinol 8 + NAD+  (cytosol)
   Genes: WP_089262902.1